Protein modification > phosphorylation > protein kinase (BUD32)
Schrenkiella parvula, MapMan bin assignment (PLAZA 5.0)

Identifier: 18.4.9
Parent bin: Protein modification > phosphorylation

Genes assigned to this bin (2):
- Sp5g00290
- Sp2g21620
